EMBL GEMs Lutimaribacter saemankumensis DSM 28010: Pentose phosphate pathway
Organism: Lutimaribacter saemankumensis DSM 28010
12 reactions and 11 genes.
The model file names no subsystems; reactions are grouped by the subsystem or pathway that their identifiers have in BiGG, VMH, KEGG or MetaCyc, so a group may be only a fragment of its pathway.

1. Sedoheptulose 1,7-bisphosphate D-glyceraldehyde-3-phosphate-lyase (FBA3), EC 4.1.2.13
   Sedoheptulose 1,7-bisphosphate ⇌ Dihydroxyacetone phosphate + D-Erythrose 4-phosphate  (cytosol)
   Genes: WP_090025845.1 or WP_090027030.1

2. Transaldolase (TALA), EC 2.2.1.2
   Glyceraldehyde 3-phosphate + Sedoheptulose 7-phosphate ⇌ D-Erythrose 4-phosphate + D-Fructose 6-phosphate  (cytosol)
   Genes: WP_090028486.1

3. Transketolase (TKT2), EC 2.2.1.1
   D-Erythrose 4-phosphate + D-Xylulose 5-phosphate ⇌ D-Fructose 6-phosphate + Glyceraldehyde 3-phosphate  (cytosol)
   Genes: WP_090026959.1

4. Transketolase (TKT1), EC 2.2.1.1
   Alpha-D-Ribose 5-phosphate + D-Xylulose 5-phosphate ⇌ Glyceraldehyde 3-phosphate + Sedoheptulose 7-phosphate  (cytosol)
   Genes: WP_090026959.1

5. Glucose 6-phosphate dehydrogenase (G6PDH2r), EC 1.1.1.49
   D-Glucose 6-phosphate + NADP+ ⇌ 6-phospho-D-glucono-1,5-lactone + H+ + NADPH  (cytosol)
   Genes: WP_090026105.1

6. 6-phosphogluconolactonase (PGL), EC 3.1.1.31
   6-phospho-D-glucono-1,5-lactone + H2O → 6-Phospho-D-gluconate + H+  (cytosol)
   Genes: WP_090026103.1

7. 6-phosphogluconate dehydratase (EDD), EC 4.2.1.12
   6-Phospho-D-gluconate → 2-Dehydro-3-deoxy-D-gluconate 6-phosphate + H2O  (cytosol)
   Genes: WP_090030050.1

8. 2-dehydro-3-deoxy-phosphogluconate aldolase (EDA), EC 4.1.2.55
   2-Dehydro-3-deoxy-D-gluconate 6-phosphate → Glyceraldehyde 3-phosphate + Pyruvate  (cytosol)
   Genes: WP_090030052.1

9. Glucose 6 phosphate isomerase (G6PI), EC 5.3.1.9
   D-Glucose 6-phosphate ⇌ Beta D glucose 6 phosphate  (cytosol)
   Genes: WP_090027007.1

10. Beta-D-Glucose-6-phosphate NADP+ 1-oxoreductase (G6PBDH), EC 1.1.1.49
   NADP+ + Beta D glucose 6 phosphate → 6-phospho-D-glucono-1,5-lactone + H+ + NADPH  (cytosol)
   Genes: WP_090026105.1

11. Ribose-5-phosphate isomerase (RPI), EC 5.3.1.6
   Alpha-D-Ribose 5-phosphate ⇌ D-Ribulose 5-phosphate  (cytosol)
   Genes: WP_090026714.1

12. Ribulose 5-phosphate 3-epimerase (RPE), EC 5.1.3.1
   D-Ribulose 5-phosphate ⇌ D-Xylulose 5-phosphate  (cytosol)
   Genes: WP_090028968.1

Genes: WP_090030052.1, WP_090030050.1, WP_090025845.1, WP_090027030.1, WP_090026105.1, WP_090027007.1, WP_090026103.1, WP_090028968.1, WP_090026714.1, WP_090028486.1, WP_090026959.1